AGORA2 Phocaeicola abscessus CCUG 55929: genome-scale metabolic model of Phocaeicola abscessus CCUG 55929 (version 2.01)
AGORA2 reconstructs the metabolism of human-associated microbes: drafts from KBase/ModelSEED refined with the DEMETER pipeline (Heinken et al. 2023, PMID 36658342).

The model has 931 reactions, 943 metabolites and 452 genes. Metabolites by compartment: cytoplasm 791, extracellular 76, periplasm 76.
Reactions are grouped by the subsystem they have in other AGORA2 strains.

Subsystems (reactions, genes):
- Transport, periplasmatic: 154, 0
- Glycerophospholipid metabolism: 91, 10
- Exchange/demand reaction: 84, 97
- Fatty acid synthesis: 77, 8
- Nucleotide interconversion: 46, 22
- Lipopolysaccharide biosynthesis: 30, 11
- Cell wall biosynthesis: 25, 12
- Valine, leucine, and isoleucine metabolism: 20, 12
- Vitamin B12 metabolism: 19, 10
- Folate metabolism: 19, 13
- Glycolysis/gluconeogenesis: 19, 17
- Peptide metabolism: 18, 3
- Methionine and cysteine metabolism: 15, 12
- Ubiquinone and other terpenoid-quinone biosynthesis: 14, 1
- Glycine, serine, alanine, and threonine metabolism: 14, 15
- Citric acid cycle: 13, 11
- Histidine metabolism: 13, 12
- Terpenoid backbone biosynthesis: 13, 7
- Fructose and mannose metabolism: 13, 14
- Pyrimidine synthesis: 12, 14
- NAD metabolism: 12, 14
- Aminosugar metabolism: 11, 13
- Purine synthesis: 11, 10
- Vitamin B2 metabolism: 11, 11
- Phenylalanine metabolism: 11, 11
- Pentose phosphate pathway: 11, 9
- Pyruvate metabolism: 10, 9
- Starch and sucrose metabolism: 10, 7
- Respiration: 9, 2
- Pyrimidine catabolism: 9, 7
- Purine catabolism: 8, 7
- Arginine and proline metabolism: 8, 10
- Pentose and glucuronate interconversions: 8, 7
- CoA synthesis: 7, 5
- Alanine and aspartate metabolism: 7, 8
- Glutamate metabolism: 7, 9
- Propanoate metabolism: 6, 11
- Vitamin B6 metabolism: 5, 6
- Urea cycle: 4, 3
- Nucleotide salvage pathway: 4, 3
- Plant polysaccharide degradation: 4, 1
- Cholesterol metabolism: 4, 3
- Galactose metabolism: 4, 8
- Thiamine metabolism: 4, 3
- Fatty acid oxidation: 3, 3
- Lysine metabolism: 3, 2
- Tyrosine metabolism: 3, 6
- Inositol phosphate metabolism: 2, 5
- Glutathione metabolism: 2, 3
- Butanoate metabolism: 2, 2
- Nucleotide sugar metabolism: 2, 5
- Glyoxylate and dicarboxylate metabolism: 2, 3
- Unassigned: 2, 2
- Others: 2, 2
- ROS detoxification: 2, 2
- Aminobenzoate degradation: 1, 2
- Biotin metabolism: 1, 1
- Benzoate degradation: 1, 1
- tRNA Charging: 1, 1
- Tetrahydrobiopterin metabolism: 1, 1
- Miscellaneous: 1, 0
- Nitrogen metabolism: 1, 1
- Oxidative phosphorylation: 1, 0
- Drug metabolism: 1, 0
- Sulfur metabolism: 1, 1
- Tryptophan metabolism: 1, 1
- Reactions with no subsystem: 1, 0